Glyoxylate cycle in Inhella inkyongensis

Class: Carbohydrate metabolism. Proteins placed by automatic annotation (unreviewed entries).

Sub-pathway: (S)-malate from isocitrate
Step 2 of 2: malate synthase (EC 2.3.3.9). Genes: glcB (HNQ51_000214, A0A840S2K9)
  glyoxylate + acetyl-CoA + H2O = (S)-malate + CoA + H(+) [RHEA:18181]
